Organism: Anaerobacillus alkaliphilus. Proteins placed by automatic annotation (unreviewed entries).

Sub-pathway: L-threonine from L-aspartate
Step 1 of 5: aspartate kinase (EC 2.7.2.4). Genes: DS745_16520 (A0A4Q0VPV1), DS745_19315 (A0A4Q0VR55), DS745_15255 (A0A4Q0VRZ6)
  L-aspartate + ATP = 4-phospho-L-aspartate + ADP [RHEA:23776]
Step 2 of 5: aspartate-semialdehyde dehydrogenase (EC 1.2.1.11). Genes: asd (DS745_16525, A0A4Q0VQJ9)
  L-aspartate 4-semialdehyde + phosphate + NADP(+) = 4-phospho-L-aspartate + NADPH + H(+) [RHEA:24284]
Step 3 of 5: homoserine dehydrogenase (EC 1.1.1.3). Genes: DS745_13770 (A0A4Q0VS56), DS745_10145 (A0A4Q0VTE0)
  L-homoserine + NADP(+) = L-aspartate 4-semialdehyde + NADPH + H(+) [RHEA:15761]
Step 4 of 5: homoserine kinase (EC 2.7.1.39). Genes: thrB (DS745_10155, A0A4Q0VU37)
  L-homoserine + ATP = O-phospho-L-homoserine + ADP + H(+) [RHEA:13985]
Step 5 of 5: threonine synthase (EC 4.2.3.1). Genes: DS745_10150 (A0A4Q0VV51)
  O-phospho-L-homoserine + H2O = L-threonine + phosphate [RHEA:10840]

Pathway: L-threonine biosynthesis (amino-acid biosynthesis) in Anaerobacillus alkaliphilus.
